KBase model GCF_000317025.1: Propanoate metabolism
Organism: Pleurocapsa sp. PCC 7327
4 reactions and 2 genes.
The model file names no subsystems; reactions are grouped by the subsystem or pathway that their identifiers have in BiGG, VMH, KEGG or MetaCyc, so a group may be only a fragment of its pathway.

1. ATP:propanoate adenylyltransferase (rxn00986_c0), EC 6.2.1.1, 6.2.1.17
   PPi + Propionyladenylate -> ATP + Propionate  (cytosol)
   Genes: PLE7327_RS11480

2. Propanoate:CoA ligase (ADP-forming) (rxn00669_c0), EC 6.2.1.13
   ATP + CoA + Propionate <-> ADP + Phosphate + Propionyl-CoA  (cytosol)
   Genes: PLE7327_RS11480

3. ATP:propanoate phosphotransferase (rxn00985_c0), EC 2.7.2.1, 2.7.2.15
   ATP + Propionate <-> ADP + Propionyl phosphate  (cytosol)
   Genes: PLE7327_RS18605

4. Propionyladenylate:CoA propionyltransferase (rxn00675_c0), EC 6.2.1.1, 6.2.1.17
   CoA + Propionyladenylate -> AMP + H+ + Propionyl-CoA  (cytosol)
   Genes: PLE7327_RS11480